Chromatin organisation > post-translational histone modification > histone lysine methylation > class-I histone methyltransferase activities > PRC2 histone methylation complex > associated protein factors > PRC2-recruiting factor (TRB)
Acer truncatum, MapMan bin assignment (PLAZA 5.0)

Identifier: 12.3.3.2.1.2.1
Parent bin: Chromatin organisation > post-translational histone modification > histone lysine methylation > class-I histone methyltransferase activities > PRC2 histone methylation complex > associated protein factors

Genes assigned to this bin (1):
- Atru.chr5.2331
